Organism: Croceitalea dokdonensis DOKDO 023. Proteins placed by automatic annotation (unreviewed entries).

Sub-pathway: UMP from uridine
Step 1 of 1: uridine/cytidine kinase (EC 2.7.1.48). Genes: I595_2165 (A0A0P7ATC1)
  cytidine + ATP = CMP + ADP + H(+) [RHEA:24674]
  uridine + ATP = UMP + ADP + H(+) [RHEA:16825]

Pathway: UMP biosynthesis via salvage pathway (pyrimidine metabolism) in Croceitalea dokdonensis DOKDO 023.
